Organism: Ceratophyllum demersum
Source: MapMan bin assignment (PLAZA 5.0)

Genes assigned to this bin (4):
CDE02G3990, CDE05G1757, CDE11G0400, CDE05G1200

MapMan bin: Solute transport > primary active transport > P-type ATPase superfamily > P4 family > phospholipid flippase complex > regulatory component ALIS
Identifier: 24.1.2.4.1.2
Parent bin: Solute transport > primary active transport > P-type ATPase superfamily > P4 family > phospholipid flippase complex
